Thiamine diphosphate biosynthesis in Streptomyces rubellomurinus

Class: Cofactor biosynthesis. Proteins placed by automatic annotation (unreviewed entries).

Sub-pathway: 4-amino-2-methyl-5-diphosphomethylpyrimidine from 5-amino-1-(5-phospho-D-ribosyl)imidazole
Step 2 of 3: hydroxymethylpyrimidine kinase (EC 2.7.1.49); phosphooxymethylpyrimidine kinase (EC 2.7.4.7). Genes: VM95_29735 (A0A0F2T745)
  4-amino-5-hydroxymethyl-2-methylpyrimidine + ATP = 4-amino-2-methyl-5-(phosphooxymethyl)pyrimidine + ADP + H(+) [RHEA:23096]
  4-amino-2-methyl-5-(phosphooxymethyl)pyrimidine + ATP = 4-amino-2-methyl-5-(diphosphooxymethyl)pyrimidine + ADP [RHEA:19893]

Sub-pathway: thiamine phosphate from 4-amino-2-methyl-5-diphosphomethylpyrimidine and 4-methyl-5-(2-phosphoethyl)-thiazole
Step 1 of 1: thiamine phosphate synthase (EC 2.5.1.3). Genes: thiE (VM95_01695, A0A0F2TMU3)
  2-(2-carboxy-4-methylthiazol-5-yl)ethyl phosphate + 4-amino-2-methyl-5-(diphosphooxymethyl)pyrimidine + 2 H(+) = thiamine phosphate + CO2 + diphosphate [RHEA:47848]
  2-[(2R,5Z)-2-carboxy-4-methylthiazol-5(2H)-ylidene]ethyl phosphate + 4-amino-2-methyl-5-(diphosphooxymethyl)pyrimidine + 2 H(+) = thiamine phosphate + CO2 + diphosphate [RHEA:47844]
  4-methyl-5-(2-phosphooxyethyl)-thiazole + 4-amino-2-methyl-5-(diphosphooxymethyl)pyrimidine + H(+) = thiamine phosphate + diphosphate [RHEA:22328]

Sub-pathway: thiamine diphosphate from thiamine phosphate
Step 1 of 1: thiamine-phosphate kinase (EC 2.7.4.16). Genes: thiL (VM95_29745, A0A0F2T9N6)
  thiamine phosphate + ATP = thiamine diphosphate + ADP [RHEA:15913]

Not placed at a step:
Member: glycine oxidase (EC 1.4.3.19). Genes: VM95_01710 (A0A0F2TPG0)
  glycine + O2 + H2O = glyoxylate + H2O2 + NH4(+) [RHEA:11532]
Member: phosphomethylpyrimidine synthase (EC 4.1.99.17). Genes: thiC (VM95_15780, A0A0F2TFI6)
  5-amino-1-(5-phospho-beta-D-ribosyl)imidazole + S-adenosyl-L-methionine = 4-amino-2-methyl-5-(phosphooxymethyl)pyrimidine + CO + 5'-deoxyadenosine + formate + L-methionine + 3 H(+) [RHEA:24840]
Member: thiazole synthase (EC 2.8.1.10). Genes: thiG (VM95_01720, A0A0F2TKE0)
  [ThiS sulfur-carrier protein]-C-terminal-Gly-aminoethanethioate + 2-iminoacetate + 1-deoxy-D-xylulose 5-phosphate = [ThiS sulfur-carrier protein]-C-terminal Gly-Gly + 2-[(2R,5Z)-2-carboxy-4-methylthiazol-5(2H)-ylidene]ethyl phosphate + 2 H2O + H(+) [RHEA:26297]
